N-Glycan biosynthesis in Eremothecium sinecaudum
Subsystem of Eremothecium_sinecaudum (Yeast-Species-GEMs, models), a genome-scale metabolic model of Eremothecium sinecaudum. It holds 3 reactions and 3 genes.

1. beta-1,4 mannosyltransferase (r_0228), EC 2.4.1.142
   GDP-alpha-D-mannose + N,N'-diacetylchitobiosyldiphosphodolichol => beta-D-mannosyldiacetylchitobiosyldiphosphodolichol + GDP  (cytoplasm)
   Genes: A0A120K0X6_9SACH

2. dolichol kinase (r_0360), EC 2.7.1.108
   CTP + dolichol => CDP + dolichyl phosphate + H+  (cytoplasm)
   Genes: A0A120K1R3_9SACH

3. dolichyl-phosphate D-mannosyltransferase (r_0361), EC 2.4.1.83
   dolichyl phosphate [cytoplasm] + GDP-alpha-D-mannose [cytoplasm] => dolichyl D-mannosyl phosphate [endoplasmic reticulum] + GDP [cytoplasm]
   Genes: A0A0X8HS07_9SACH

Genes: A0A120K0X6_9SACH, A0A120K1R3_9SACH, A0A0X8HS07_9SACH